Organism: Ornithinicoccus hortensis. Proteins placed by automatic annotation (unreviewed entries).

Other members. Genes: lspA (FB467_1659, A0A542YR60)

Pathway: lipoprotein biosynthesis (signal peptide cleavage) (protein modification) in Ornithinicoccus hortensis.
